Glycolysis / Gluconeogenesis - Borrelia turicatae
KEGG pathway btu00010
Organism: Borrelia turicatae (Prokaryotes > Bacteria > Spirochaetota > Borrelia)
The steps and any description are KEGG's general ones. This genome's genes are matched to them by orthology.
Class: Metabolism > Carbohydrate metabolism

Glycolysis is the process of converting glucose into pyruvate and generating small amounts of ATP (energy) and NADH (reducing power). It is a central pathway that produces important precursor metabolites: six-carbon compounds of glucose-6P and fructose-6P and three-carbon compounds of glycerone-P, glyceraldehyde-3P, glycerate-3P, phosphoenolpyruvate, and pyruvate. Acetyl-CoA, another important precursor metabolite, is produced by oxidative decarboxylation of pyruvate. When the enzyme genes of this pathway are examined in completely sequenced genomes, the reaction steps of three-carbon compounds from glycerone-P to pyruvate form a conserved core module, which is found in almost all organisms and which sometimes contains operon structures in bacterial genomes. Gluconeogenesis is a synthesis pathway of glucose from noncarbohydrate precursors. It is essentially a reversal of glycolysis with minor variations of alternative paths.

## Glycolysis, core module involving three-carbon compounds (module M00002, complete in this genome)
Step 1: Glycerone phosphate <=> D-Glyceraldehyde 3-phosphate. D-Glyceraldehyde 3-phosphate <=> Glycerone phosphate (R01015, EC 5.3.1.1). Catalysed by triosephosphate isomerase (TIM): BT0055.
Step 2: D-Glyceraldehyde 3-phosphate <=> 3-Phospho-D-glyceroyl phosphate. D-Glyceraldehyde 3-phosphate + Orthophosphate + NAD+ <=> 3-Phospho-D-glyceroyl phosphate + NADH + H+ (R01061, EC 1.2.1.12). Catalysed by glyceraldehyde 3-phosphate dehydrogenase (phosphorylating): BT0057.
Step 3: 3-Phospho-D-glyceroyl phosphate <=> 3-Phospho-D-glycerate. ATP + 3-Phospho-D-glycerate <=> ADP + 3-Phospho-D-glyceroyl phosphate (R01512, EC 2.7.2.3). Catalysed by phosphoglycerate kinase: BT0056.
Step 4: 3-Phospho-D-glycerate <=> 2-Phospho-D-glycerate. 2-Phospho-D-glycerate <=> 3-Phospho-D-glycerate (R01518, EC 5.4.2.11). Catalysed by 2,3-bisphosphoglycerate-dependent phosphoglycerate mutase: BT0658.
Step 5: 2-Phospho-D-glycerate <=> Phosphoenolpyruvate. 2-Phospho-D-glycerate <=> Phosphoenolpyruvate + H2O (R00658, EC 4.2.1.11). Catalysed by enolase 1/2/3: BT0337.
Step 6: Phosphoenolpyruvate => Pyruvate. ATP + Pyruvate <=> ADP + Phosphoenolpyruvate (R00200, EC 2.7.1.40). Catalysed by pyruvate kinase: BT0348.

## Glycolysis (Embden-Meyerhof pathway), glucose => pyruvate (module M00001, partly present)
Step 1: alpha-D-Glucose => alpha-D-Glucose 6-phosphate. Reaction R01786 or R02189 or R09085. No gene is listed for this step.
Step 2: alpha-D-Glucose 6-phosphate <=> D-Fructose 6-phosphate (R13199, EC 5.3.1.9). Catalysed by glucose-6-phosphate isomerase: BT0730.
Step 3: D-Fructose 6-phosphate => D-Fructose 1,6-bisphosphate. ATP + D-Fructose 6-phosphate <=> ADP + D-Fructose 1,6-bisphosphate (R00756, EC 2.7.1.11). Catalysed by 6-phosphofructokinase 1: BT0727.
Step 4: D-Fructose 1,6-bisphosphate <=> Glycerone phosphate + D-Glyceraldehyde 3-phosphate (R01068, EC 4.1.2.13). Catalysed by fructose-bisphosphate aldolase, class II: BT0445.
Step 5: Glycerone phosphate <=> D-Glyceraldehyde 3-phosphate. Reaction R01015 (BT0055), as in step 1 of module M00002.
Step 6: D-Glyceraldehyde 3-phosphate <=> 3-Phospho-D-glyceroyl phosphate. Reaction R01061 (BT0057), as in step 2 of module M00002.
Step 7: 3-Phospho-D-glyceroyl phosphate <=> 3-Phospho-D-glycerate. Reaction R01512 (BT0056), as in step 3 of module M00002.
Step 8: 3-Phospho-D-glycerate <=> 2-Phospho-D-glycerate. Reaction R01518 (BT0658), as in step 4 of module M00002.
Step 9: 2-Phospho-D-glycerate <=> Phosphoenolpyruvate. Reaction R00658 (BT0337), as in step 5 of module M00002.
Step 10: Phosphoenolpyruvate => Pyruvate. Reaction R00200 (BT0348), as in step 6 of module M00002.

## Further reactions
alpha-D-Glucose 6-phosphate <=> beta-D-Glucose 6-phosphate (R02739, EC 5.3.1.9). Catalysed by glucose-6-phosphate isomerase: BT0730.
alpha-D-Glucose 6-phosphate <=> beta-D-Fructose 6-phosphate (R02740, EC 5.3.1.9). Catalysed by glucose-6-phosphate isomerase: BT0730.
D-Fructose 6-phosphate <=> D-Fructose 1,6-bisphosphate. Diphosphate + D-Fructose 6-phosphate <=> Orthophosphate + D-Fructose 1,6-bisphosphate (R00764, EC 2.7.1.90). Catalysed by diphosphate-dependent phosphofructokinase: BT0020.
(S)-Lactate <=> Pyruvate. (S)-Lactate + NAD+ <=> Pyruvate + NADH + H+ (R00703, EC 1.1.1.27). Catalysed by L-lactate dehydrogenase: BT0087.
D-Glucose 1-phosphate <=> alpha-D-Glucose 6-phosphate (R00959, EC 5.4.2.2). Catalysed by phosphoglucomutase: BT0004.
D-Glucose => alpha-D-Glucose 6-phosphate. Protein N(pi)-phospho-L-histidine + D-Glucose <=> Protein histidine + alpha-D-Glucose 6-phosphate (R02738, EC 2.7.1.199). Catalysed by sugar PTS system EIIA component: BT0559; maltose/glucose PTS system EIICB component: BT0645, BT0116, BT0_B15, BT0_B14.
Salicin => Salicin 6-phosphate. Protein N(pi)-phospho-L-histidine + Salicin <=> Protein histidine + Salicin 6-phosphate (R04394, EC 2.7.1.-). Catalysed by sugar PTS system EIIA component: BT0559.
Arbutin => Arbutin 6-phosphate. Protein N(pi)-phospho-L-histidine + Arbutin <=> Protein histidine + Arbutin 6-phosphate (R05132, EC 2.7.1.-). Catalysed by sugar PTS system EIIA component: BT0559.

## Modules complete in this genome
Glycolysis, core module involving three-carbon compounds (M00002)
